Organism: Oryza sativa Japonica Group. Proteins placed by automatic annotation (unreviewed entries).

Sub-pathway: betaine aldehyde from choline (monooxygenase route)
Step 1 of 1: choline monooxygenase (EC 1.14.15.7). Genes: cmo1 (Q7XB43)
  choline + 2 reduced [2Fe-2S]-[ferredoxin] + O2 + 2 H(+) = betaine aldehyde hydrate + 2 oxidized [2Fe-2S]-[ferredoxin] + H2O [RHEA:17769]

Pathway: betaine biosynthesis via choline pathway (amine and polyamine biosynthesis) in Oryza sativa Japonica Group.
